UMP biosynthesis via salvage pathway in Phytopseudomonas punonensis

Class: Pyrimidine metabolism. Proteins placed by automatic annotation (unreviewed entries).

Sub-pathway: UMP from uracil
Step 1 of 1: uracil phosphoribosyltransferase (EC 2.4.2.9). Genes: upp (SAMN05216288_3843, A0A1M7JSZ8)
  UMP + diphosphate = 5-phospho-alpha-D-ribose 1-diphosphate + uracil [RHEA:13017]
